Isopentenyl diphosphate biosynthesis via mevalonate pathway in Megaselia scalaris

Class: Isoprenoid biosynthesis. Proteins placed by automatic annotation (unreviewed entries).

Other members. Genes: MESCA001273 (T1GD91), MESCA009040 (T1GYV3)
